Ubiquinone biosynthesis in Alkalitalea saponilacus SCBZ-SP2

Genome GCF_002201795.1 (Bacteroidota); 2 of 9 orthologous groups present.

- UbiA, 4-hydroxybenzoate polyprenyltransferase (COG0382; EC 2.5.1.39): CDL62_RS14245 (WP_232468324.1, 315 aa)
  an all-trans-polyprenyl diphosphate + 4-hydroxybenzoate = a 4-hydroxy-3-(all-trans-polyprenyl)benzoate + diphosphate
- UbiG, 2-polyprenyl-6-hydroxyphenol methylase (COG2227; EC 2.1.1.222): CDL62_RS03125 (WP_079557687.1, 242 aa), CDL62_RS09170 (WP_079558999.1, 275 aa), CDL62_RS13860 (WP_079557277.1, 244 aa)
  a 3-(all-trans-polyprenyl)benzene-1,2-diol + S-adenosyl-L-methionine = a 2-methoxy-6-(all-trans-polyprenyl)phenol + S-adenosyl-L-homocysteine + H(+)
Not found in this genome: UbiC (COG3161), UbiD (COG0043), UbiX (COG0163), UbiH (COG0654), AarF (COG0661), COQ7 (COG2941), COQ4 (COG5031)
